# Phosphonate and phosphinate metabolism - Rhizobium rhizogenes K84
KEGG pathway ara00440
Organism: Rhizobium rhizogenes K84 (Prokaryotes > Bacteria > Alphaproteobacteria > Rhizobium)
Derived from the reference map by orthology, which does not show that the pathway is active here.
Class: Metabolism > Metabolism of other amino acids

Natural products containing carbon-phosphorous bonds, so-called C-P compounds, are derivatives of phosphonate and phosphinate with substitution of alkyl group for hydrogen of phosphorus-hydrogen bonds. C-P compounds have been found in many organisms, but only protists and bacteria, mostly Actinobacteria, have biosynthetic capacity. A common reaction in the biosynthetic pathway is C-P bond forming reaction from phosphoenolpyruvate (PEP) to phosphonopyruvate (PnPy) catalyzed by PEP phosphomutase. 2-Aminoethylphosphonate (AEP) is the most abundant C-P compound in the natural world. AEP derivatives include phosphonoprotein, phosphonoglycan, and phosphonolipid. Other known C-P compounds are bioactive substances used in medicine (antibiotics) and agriculture (herbicide) such as fosfomycin, FR-33289, rhizocticin, and bialaphos.

Reactions
3-Phosphonopyruvate => Phosphonoacetaldehyde. 3-Phosphonopyruvate <=> Phosphonoacetaldehyde + CO2 (R04053, EC 4.1.1.82). Catalysed by phosphonopyruvate decarboxylase: Arad_7868.
Methylphosphonate => alpha-D-Ribose 1-methylphosphonate 5-triphosphate. ATP + Methylphosphonate <=> alpha-D-Ribose 1-methylphosphonate 5-triphosphate + Adenine (R10185, EC 2.7.8.37). Catalysed by alpha-D-ribose 1-methylphosphonate 5-triphosphate synthase subunit PhnL: phnL (Arad_0285); alpha-D-ribose 1-methylphosphonate 5-triphosphate synthase subunit PhnI: phnI (Arad_0289); alpha-D-ribose 1-methylphosphonate 5-triphosphate synthase subunit PhnH: phnH (Arad_0291); alpha-D-ribose 1-methylphosphonate 5-triphosphate synthase subunit PhnG: phnG (Arad_0292).
alpha-D-Ribose 1-methylphosphonate 5-triphosphate => alpha-D-Ribose 1-methylphosphonate 5-phosphate. alpha-D-Ribose 1-methylphosphonate 5-triphosphate + H2O <=> alpha-D-Ribose 1-methylphosphonate 5-phosphate + Diphosphate (R10186, EC 3.6.1.63). Catalysed by alpha-D-ribose 1-methylphosphonate 5-triphosphate diphosphatase: phnM (Arad_0274), phnM (Arad_1723).
alpha-D-Ribose 1-methylphosphonate 5-phosphate => Methane + alpha-D-Ribose 1,2-cyclic phosphate 5-phosphate. alpha-D-Ribose 1-methylphosphonate 5-phosphate + S-Adenosyl-L-methionine + Reduced acceptor <=> alpha-D-Ribose 1,2-cyclic phosphate 5-phosphate + Methane + L-Methionine + 5'-Deoxyadenosine + Acceptor (R10204, EC 4.7.1.1). Catalysed by alpha-D-ribose 1-methylphosphonate 5-phosphate C-P lyase: phnJ (Arad_0288).
alpha-D-Ribose 1,2-cyclic phosphate 5-phosphate => D-Ribose 1,5-bisphosphate. alpha-D-Ribose 1,2-cyclic phosphate 5-phosphate + H2O <=> D-Ribose 1,5-bisphosphate (R10205, EC 3.1.4.55). Catalysed by phosphoribosyl 1,2-cyclic phosphate phosphodiesterase: Arad_2413.
2-Aminoethylphosphonate => Phosphonoacetaldehyde. 2-Aminoethylphosphonate + Pyruvate <=> Phosphonoacetaldehyde + L-Alanine (R04152, EC 2.6.1.37). Catalysed by 2-aminoethylphosphonate-pyruvate transaminase: phnW (Arad_7867).
2-Aminoethylphosphonate => (2-Amino-1-hydroxyethyl)phosphonate. 2-Aminoethylphosphonate + 2-Oxoglutarate + Oxygen <=> (2-Amino-1-hydroxyethyl)phosphonate + Succinate + CO2 (R10724, EC 1.14.11.46). Catalysed by 2-aminoethylphosphonate dioxygenase: Arad_7878.

Compounds on the reference map, across all species
Pyruvate; Acetate; Glycine; Formate; Phosphoenolpyruvate; Acetaldehyde; D-Ribose 5-phosphate; D-Ribose 1,5-bisphosphate; Methane; 3-Phosphonopyruvate; Phosphonoacetaldehyde; 2-Aminoethylphosphonate; L-Phosphinothricin; 2-Amino-3-phosphonopropanoate; CMP-2-aminoethylphosphonate; CMP-N-trimethyl-2-aminoethylphosphonate; Diacylglyceryl-2-aminoethylphosphonate; Diacylglyceryl-N-trimethyl-2-aminoethylphosphonate; Lipophosphonoglycan; (2-Amino-1-hydroxyethyl)phosphonate; N-Monomethyl-2-aminoethylphosphonate; N-Dimethyl-2-aminoethylphosphonate; Ceramide 2-aminoethylphosphonate; Phosphonoacetate; Ciliatocholate; 1-Carboxyvinyl carboxyphosphonate; 3-(Hydrohydroxyphosphoryl)pyruvate; 2-Hydroxyethylphosphonate; Hydroxymethylphosphonate; Phosphonoformate; Bialaphos; N-Trimethyl-2-aminoethylphosphonate; Rhizocticin B; 2-Oxo-4-phosphonobutanoate; FR 900098; Formylphosphonate; Rhizocticin A; Phosphonoformyl-CMP; 2-Phosphinomethylmalate; Deamino-alpha-keto-demethylphosphinothricin; N-Acetyldemethylphosphinothricin; N-Acetyldemethylphosphinothricin tripeptide; N-Acetylbialaphos; N-Acetylphosphinothricin; Rhizocticin C; Rhizocticin D; Demethylphosphinothricin; Methylphosphonate; alpha-D-Ribose 1-methylphosphonate 5-triphosphate; alpha-D-Ribose 1-methylphosphonate 5-phosphate; alpha-D-Ribose 1,2-cyclic phosphate 5-phosphate; D-Ribose 2,5-bisphosphate; 3-Phosphinomethylmalate; 2-Acetamidoethylphosphonate; N-Ethylacetamide; (R)-2-(Phosphonomethyl)malate; (1R)-(2-Amino-1-hydroxyethyl)phosphonate

Related pathways
Glycolysis / Gluconeogenesis; Pentose phosphate pathway; Glycine, serine and threonine metabolism
